L-threonine biosynthesis in Stygiolobus caldivivus

Class: Amino-acid biosynthesis. Proteins placed by automatic annotation (unreviewed entries).

Sub-pathway: L-threonine from L-aspartate
Step 1 of 5: aspartate kinase (EC 2.7.2.4). Genes: KN1_24910 (A0A8D5U888)
  L-aspartate + ATP = 4-phospho-L-aspartate + ADP [RHEA:23776]
Step 4 of 5: homoserine kinase (EC 2.7.1.39). Genes: thrB (KN1_03010, A0A8D5U4A1)
  L-homoserine + ATP = O-phospho-L-homoserine + ADP + H(+) [RHEA:13985]
Step 5 of 5: threonine synthase (EC 4.2.3.1). Genes: KN1_24920 (A0A8D5U8V8)
  O-phospho-L-homoserine + H2O = L-threonine + phosphate [RHEA:10840]

Not placed at a step:
Other members. Genes: KN1_27180 (A0A8D5U9Z0)
